Organism: Acidiplasma sp., genome GCF_031201125.1 (Thermoplasmatota); 6 of 10 orthologous groups of one pathway present.

- AcoB, Pyruvate/2-oxoglutarate/acetoin dehydrogenase complex, dehydrogenase (E1) component, beta subunit (COG0022; EC 1.2.4.1): RE470_RS05120 (WP_052656812.1, 322 aa), RE470_RS08075 (WP_197065853.1, 674 aa)
  N(6)-[(R)-lipoyl]-L-lysyl-[protein] + pyruvate + H(+) = N(6)-[(R)-S(8)-acetyldihydrolipoyl]-L-lysyl-[protein] + CO2
- AceF, Pyruvate/2-oxoglutarate dehydrogenase complex, dihydrolipoamide acyltransferase (E2) component (COG0508; EC 2.3.1.12): RE470_RS05125 (WP_048101972.1, 389 aa), RE470_RS08060 (WP_048101473.1, 261 aa), RE470_RS08070 (WP_048101472.1, 78 aa)
  N(6)-[(R)-dihydrolipoyl]-L-lysyl-[protein] + acetyl-CoA = N(6)-[(R)-S(8)-acetyldihydrolipoyl]-L-lysyl-[protein] + CoA
- PorA, Pyruvate:ferredoxin oxidoreductase or related 2-oxoacid:ferredoxin oxidoreductase, alpha subunit (COG0674; EC 1.2.7.1): RE470_RS00260 (WP_197065846.1, 632 aa), RE470_RS01495 (WP_048102325.1, 587 aa)
  2 oxidized [2Fe-2S]-[ferredoxin] + pyruvate + CoA = 2 reduced [2Fe-2S]-[ferredoxin] + acetyl-CoA + CO2 + H(+)
- PorB, Pyruvate:ferredoxin oxidoreductase or related 2-oxoacid:ferredoxin oxidoreductase, beta subunit (COG1013; EC 1.2.7.1): RE470_RS00255 (WP_048101363.1, 314 aa), RE470_RS01500 (WP_048102326.1, 284 aa)
  2 oxidized [2Fe-2S]-[ferredoxin] + pyruvate + CoA = 2 reduced [2Fe-2S]-[ferredoxin] + acetyl-CoA + CO2 + H(+)
- PorG, Pyruvate:ferredoxin oxidoreductase or related 2-oxoacid:ferredoxin oxidoreductase, gamma subunit (COG1014; EC 1.2.7.1): RE470_RS00260 (WP_197065846.1, 632 aa), RE470_RS01495 (WP_048102325.1, 587 aa)
  2 oxidized [2Fe-2S]-[ferredoxin] + pyruvate + CoA = 2 reduced [2Fe-2S]-[ferredoxin] + acetyl-CoA + CO2 + H(+)
- AcoA, TPP-dependent pyruvate or acetoin dehydrogenase subunit alpha (COG1071; EC 1.2.4.1): RE470_RS05115 (WP_048102175.1, 343 aa), RE470_RS08075 (WP_197065853.1, 674 aa)
  N(6)-[(R)-lipoyl]-L-lysyl-[protein] + pyruvate + H(+) = N(6)-[(R)-S(8)-acetyldihydrolipoyl]-L-lysyl-[protein] + CO2
Not found in this genome: PorD (COG1144), PflD (COG1882), AceE (COG2609), PDC1 (COG3961)

Pathway or system: Pyruvate oxidation.
